EMBL GEMs Microbulbifer marinus CGMCC 1 10657: Reactions with no subsystem
Organism: Microbulbifer marinus CGMCC 1 10657
15 reactions and 12 genes.

reaction | equation | compartment | EC | gene rule | PMID
ALCD3: Alcohol dehydrogenase (propanol) | NAD+ + 1-Propanol <=> H+ + NADH + Propanal | cytosol | 1.1.1.202 | WP_091386526.1 | -
CYSS2 | O-Acetyl-L-serine + Thiosulfate => Acetate + S-Sulfo-L-cysteine | cytosol | 2.5.1.47 | WP_091385621.1 | -
FLDR: Flavodoxin reductase (NADPH) | H+ + NADPH + Flavodoxin (oxidized) - obsolete => NADP+ + Flavodoxin (reduced) - obsolete | cytosol | 1.19.1.1, 1.19.1. | (WP_091383820.1 and WP_091388230.1) or (WP_091386967.1 and WP_091388230.1) | -
GRXR: Glutaredoxin reductase | Glutaredoxin (oxidized) + 2 Reduced glutathione => Glutaredoxin (reduced) + Oxidized glutathione | cytosol | 1.8.4.2 | WP_091385987.1 or WP_091387592.1 | -
GTHPe_1: Glutathione peroxidase | Oxidized glutathione + 2 H2O <=> 2 Reduced glutathione + Hydrogen peroxide | extracellular space | - | WP_091390110.1 | -
KARA1i: Acetohydroxy acid isomeroreductase | (S)-2-Acetolactate + H+ + NADPH => (R)-2,3-Dihydroxy-3-methylbutanoate + NADP+ | cytosol | 1.1.1.86 | WP_091391124.1 | -
KAT2: 3-ketoacyl-CoA thiolase | 3-Oxohexanoyl-CoA + CoA => Acetyl-CoA + Butanoyl-CoA | cytosol | 2.3.1.9 | WP_091384052.1 or WP_091387001.1 | -
HMGCOASi: Hydroxymethylglutaryl CoA synthase (ir) | Acetoacetyl-CoA + Acetyl-CoA + H2O => CoA + H+ + Hydroxymethylglutaryl CoA | cytosol | 2.3.3.10 | - | -
KAT3: 3-ketoacyl-CoA thiolase | 3-Oxooctanoyl-CoA + CoA => Acetyl-CoA + Hexanoyl-CoA (n-C6:0CoA) | cytosol | 2.3.1.9 | WP_091384052.1 | -
KAT4: 3-ketoacyl-CoA thiolase | 3-Oxodecanoyl-CoA + CoA => Acetyl-CoA + Octanoyl-CoA (n-C8:0CoA) | cytosol | 2.3.1.9 | WP_091384052.1 | -
KAT5: 3-ketoacyl-CoA thiolase | 3-Oxododecanoyl-CoA + CoA => Acetyl-CoA + Decanoyl-CoA (n-C10:0CoA) | cytosol | 2.3.1.9 | WP_091384052.1 | -
KAT6: 3-ketoacyl-CoA thiolase | 3-Oxotetradecanoyl-CoA + CoA => Acetyl-CoA + Dodecanoyl-CoA (n-C12:0CoA) | cytosol | 2.3.1.9 | WP_091384052.1 | -
KAT7: 3-ketoacyl-CoA thiolase | 3-Oxohexadecanoyl-CoA + CoA => Acetyl-CoA + Tetradecanoyl-CoA (n-C14:0CoA) | cytosol | 2.3.1.9 | WP_091384052.1 | -
PGM_1: Phosphoglycerate mutase | 3-Phospho-D-glycerate <=> D-Glycerate 2-phosphate | cytosol | 5.4.2.12 | WP_091387109.1 | -
Growth: Biomass reaction | 0.000215957 10-Formyltetrahydrofolate + 0.497466 L-Alanine + 0.000215957 S-Adenosyl-L-methionine + 0.286451 L-Arginine + 0.233442 L-Asparagine + 0.233442 L-Aspartate + 52.4155 ATP + 0.00504062 Calcium + 0.00504062 Chloride + 0.000557809 CoA + 9.68419e-05 Co2+ + 0.129292 CTP + 0.000686609 Cu2+ + 0.0886878 L-Cysteine + 0.0253397 DATP + 0.0261638 DCTP + 0.0261638 DGTP + 0.0253397 DTTP + 0.000215957 FAD + 0.00650293 Fe2+ + 0.00756142 Fe3+ + 0.254849 L-Glutamine + 0.254849 L-Glutamate + 0.59329 Glycine + 0.208303 GTP + 47.0666 H2O + 0.0917461 L-Histidine + 0.281354 L-Isoleucine + 0.189029 Potassium + 0.436303 L-Leucine + 0.332324 L-Lysine + 0.148832 L-Methionine + 0.00840103 Magnesium + 0.000215957 5,10-Methylenetetrahydrofolate + 0.000669178 Mn2+ + 9.68419e-05 Menaquinol 8 + 0.00177318 NAD+ + 0.000432883 NADP+ + 0.179414 L-Phenylalanine + 0.214074 L-Proline + 0.000215957 Pyridoxal 5'-phosphate + 0.000215957 Riboflavin + 0.208977 L-Serine + 0.004201 Sulfate + 0.000215957 5,6,7,8-Tetrahydrofolate + 0.000215957 Thiamine diphosphate + 0.245675 L-Threonine + 0.0550478 L-Tryptophan + 0.133541 L-Tyrosine + 0.0968419 Undecaprenyl-diphospho-N-acetylmuramoyl-(N-acetylglucosamine)-L-ala-D-glu-meso-2,6-diaminopimeloyl-D-ala-D-ala + 0.139553 UTP + 0.409798 L-Valine + 0.000330231 Zinc => 52.2462 ADP + 52.2462 H+ + 52.242 Phosphate + 0.749462 Diphosphate | cytosol | - | - | -